Organism: Lolium perenne
Source: MapMan bin assignment (PLAZA 5.0)

Genes assigned to this bin (2):
- V3.Lp_chr5_0G18912
- V3.Lp_chr7_0.1G4668

MapMan bin: Phytohormone action > gibberellin > modification and degradation > gibberellin-A12 hydration enzyme (GAS2)
Identifier: 11.6.3.3
Parent bin: Phytohormone action > gibberellin > modification and degradation
